A KEGG organism pathway
Organism: Alteracholeplasma palmae (Prokaryotes > Bacteria > Mycoplasmatota > Acholeplasma)
Genes are placed on KEGG's reference pathway by orthology. The organism may not use every step.

[Reactions]
  3-Vinylcatechol => 2-Hydroxy-6-oxoocta-2,4,7-trienoate. 3-Vinylcatechol + Oxygen <=> 2-Hydroxy-6-oxoocta-2,4,7-trienoate (R05404, EC 1.13.11.2). Catalysed by catechol 2,3-dioxygenase: BN85412800.

The pathway described above: Styrene degradation - Alteracholeplasma palmae
KEGG pathway apal00643
Class: Metabolism > Xenobiotics biodegradation and metabolism
